One subsystem of Path2Models BMID000000141258, a genome-scale metabolic model of Ustilago maydis (strain 521 / FGSC 9021): 16 reactions and 13 genes.
The model assigns no subsystems; reactions are grouped by the KEGG pathway of their KEGG reaction, so a group may be only a fragment of its pathway. Arrows are two-way because the pipeline did not curate directions.

1. alpha-D-Glucose 1-phosphate 1,6-phosphomutase, EC 5.4.2.10, 5.4.2.2, 5.4.2.5, 5.4.2.6, 5.4.2.8
   alpha-D-glucose 6-phosphate(2-) ⇌ alpha-D-glucose 1-phosphate(2-)  (intracellular)
   Genes: UM00486_1

2. UTP:alpha-D-glucose-1-phosphate uridylyltransferase, EC 2.7.7.9
   H(+) + diphosphate(3-) + UDP-D-glucose(2-) ⇌ H(+) + UTP (3-) + alpha-D-glucose 1-phosphate(2-)  (intracellular)
   Genes: UM05584_1

3. UDP-glucose:alpha-D-galactose-1-phosphate uridylyltransferase, EC 2.7.7.12
   alpha-D-galactose 1-phosphate(2-) + UDP-D-glucose(2-) ⇌ alpha-D-glucose 1-phosphate(2-) + UDP-alpha-D-galactose  (intracellular)
   Genes: UM01875_1

4. UDP-glucose 4-epimerase, EC 5.1.3.2
   UDP-D-glucose(2-) ⇌ UDP-alpha-D-galactose  (intracellular)
   Genes: UM06057_1

5. UTP:alpha-D-galactose-1-phosphate uridylyltransferase, EC 2.7.7.10
   H(+) + diphosphate(3-) + UDP-alpha-D-galactose ⇌ H(+) + UTP (3-) + alpha-D-galactose 1-phosphate(2-)  (intracellular)
   Genes: UM01875_1

6. UTP:D-Tagatose 6-phosphate 1-phosphotransferase, EC 2.7.1.11
   2 H(+) + D-tagatose 1,6-bisphosphate + UDP ⇌ UTP (3-) + D-tagatofuranose 6-phosphate(2-)  (intracellular)
   Genes: UM02512_1

7. ATP:D-tagatose-6-phosphate 1-phosphotransferase, EC 2.7.1.11, 2.7.1.144, 2.7.1.145, 2.7.1.56
   H(+) + D-tagatose 1,6-bisphosphate + ADP ⇌ ATP + D-tagatofuranose 6-phosphate(2-)  (intracellular)
   Genes: UM02512_1

8. CTP:D-Tagatose 6-phosphate 1-phosphotransferase, EC 2.7.1.11
   2 H(+) + D-tagatose 1,6-bisphosphate + CDP ⇌ CTP(3-) + D-tagatofuranose 6-phosphate(2-)  (intracellular)
   Genes: UM02512_1

9. ITP:D-Tagatose 6-phosphate 1-phosphotransferase, EC 2.7.1.11
   2 H(+) + D-tagatose 1,6-bisphosphate + IDP ⇌ ITP(3-) + D-tagatofuranose 6-phosphate(2-)  (intracellular)
   Genes: UM02512_1

10. ATP:alpha-D-glucose 6-phosphotransferase, EC 2.7.1.1, 2.7.1.2
   H(+) + alpha-D-glucose 6-phosphate(2-) + ADP ⇌ ATP + alpha-D-glucose  (intracellular)
   Genes: UM02173_1 or UM03093_1

11. alpha-D-Glucose 6-phosphate phosphohydrolase, EC 3.1.3.9
   H2O + alpha-D-glucose 6-phosphate(2-) ⇌ phosphate + alpha-D-glucose  (intracellular)
   Genes: UM02173_1 or UM03093_1

12. Stachyose fructohydrolase, EC 3.2.1.26
   stachyose + H2O ⇌ beta-D-fructofuranose + manninotriose  (intracellular)
   Genes: UM01945_1 or UM03605_1

13. sucrose glucohydrolase, EC 3.2.1.10, 3.2.1.20, 3.2.1.26, 3.2.1.48
   sucrose + H2O ⇌ beta-D-fructofuranose + D-glucopyranose  (intracellular)
   Genes: UM02740_1 or UM03692_1

14. Raffinose fructohydrolase, EC 3.2.1.26
   H2O + raffinose ⇌ melibiose + beta-D-fructofuranose  (intracellular)
   Genes: UM01945_1 or UM03605_1

15. D-Galactose:oxygen 6-oxidoreductase, EC 1.1.3.9
   H2O + dioxygen + D-galactopyranose ⇌ H(+) + D-galactonate + hydrogen peroxide  (intracellular)
   Genes: UM02809_1

16. D-Galactonate hydro-lyase, EC 4.2.1.6
   D-galactonate ⇌ 2-dehydro-3-deoxy-D-galactonate + H2O  (intracellular)
   Genes: UM00334_1

Subsystem: Galactose metabolism